Vesicle trafficking > endocytic trafficking > ESCRT-mediated sorting > ESCRT-II complex > component VPS22
Chenopodium quinoa, MapMan bin assignment (MapMan store resource 546)

Identifier: 22.3.1.2.1
Parent bin: Vesicle trafficking > endocytic trafficking > ESCRT-mediated sorting > ESCRT-II complex

Genes assigned to this bin (2):
- aur62020473-ra
- aur62015738-ra
